Glycogen biosynthesis in Flavobacterium xueshanense

Class: Glycan biosynthesis. Proteins placed by automatic annotation (unreviewed entries).

Member: starch synthase (EC 2.4.1.21). Genes: glgA (SAMN04488131_1077, A0A1I2F2W3)
  [(1->4)-alpha-D-glucosyl](n) + ADP-alpha-D-glucose = [(1->4)-alpha-D-glucosyl](n+1) + ADP + H(+) [RHEA:18189]
Other members. Genes: glgB (SAMN04488131_1079, A0A1I2F5K6)
